Alginate biosynthesis in Microbacterium saccharophilum

Class: Glycan biosynthesis. Proteins placed by automatic annotation (unreviewed entries).

Other members. Genes: FVP74_04450 (A0A5C8I874)
